# Aminobenzoate degradation - Orrella marina
KEGG pathway boz00627
Organism: Orrella marina (Prokaryotes > Bacteria > Betaproteobacteria > Orrella)
Projected from a reference pathway through KEGG orthologs, so not all of it need apply to this organism.
Class: Metabolism > Xenobiotics biodegradation and metabolism

Reactions
- (S)-4-Hydroxymandelate => 4-Hydroxyphenylglyoxylate. (S)-4-Hydroxymandelate + Acceptor <=> 4-Hydroxyphenylglyoxylate + Reduced acceptor (R04160, EC 1.1.99.31). Catalysed by (S)-mandelate dehydrogenase: DBV39_02620.
- (S)-Mandelate => alpha-Oxo-benzeneacetic acid. (S)-Mandelate + FMN <=> alpha-Oxo-benzeneacetic acid + Reduced FMN (R07664, EC 1.1.99.31). Catalysed by (S)-mandelate dehydrogenase: DBV39_02620.
- Phenol => 4-Hydroxybenzoate. 4-Hydroxybenzoate <=> Phenol + CO2 (R01238, EC 4.1.1.61). Catalysed by flavin prenyltransferase: DBV39_16360.
- Benzonitrile => Benzamide. Benzonitrile + H2O <=> Benzamide (R05596, EC 4.2.1.84). Catalysed by nitrile hydratase subunit alpha: nthA (DBV39_05125); nitrile hydratase subunit beta: nthB (DBV39_05130).
- Benzamide => Benzoate. Benzamide + H2O <=> Benzoate + Ammonia (R05590, EC 3.5.1.4). Catalysed by amidase: DBV39_12965, DBV39_19060.
